# Lipoic acid metabolism - Micrococcus porci
KEGG pathway mpor00785
Organism: Micrococcus porci (Prokaryotes > Bacteria > Actinomycetota > Micrococcus)
Genes are placed on KEGG's reference pathway by orthology. The organism may not use every step.
Class: Metabolism > Metabolism of cofactors and vitamins

[Pyruvate oxidation, pyruvate => acetyl-CoA (module M00307, complete in this genome)]
1) Pyruvate + Thiamin diphosphate => 2-(alpha-Hydroxyethyl)thiamine diphosphate. Pyruvate + Thiamin diphosphate <=> 2-(alpha-Hydroxyethyl)thiamine diphosphate + CO2 (R00014, EC 1.2.4.1). Catalysed by pyruvate dehydrogenase E1 component: aceE (KW076_09635).
2) 2-(alpha-Hydroxyethyl)thiamine diphosphate + Enzyme N6-(lipoyl)lysine <=> [Dihydrolipoyllysine-residue acetyltransferase] S-acetyldihydrolipoyllysine + Thiamin diphosphate (R03270, EC 1.2.4.1). Catalysed by pyruvate dehydrogenase E1 component: aceE.
3) [Dihydrolipoyllysine-residue acetyltransferase] S-acetyldihydrolipoyllysine => Acetyl-CoA + Enzyme N6-(dihydrolipoyl)lysine. Acetyl-CoA + Enzyme N6-(dihydrolipoyl)lysine <=> CoA + [Dihydrolipoyllysine-residue acetyltransferase] S-acetyldihydrolipoyllysine (R02569, EC 2.3.1.12). Catalysed by pyruvate dehydrogenase E2 component (dihydrolipoyllysine-residue acetyltransferase): sucB (KW076_07350).
  Alternative to steps 1-3: Pyruvate => Acetyl-CoA. Pyruvate + CoA + NAD+ <=> Acetyl-CoA + CO2 + NADH + H+ (R00209, EC 1.2.1.104). Catalysed by pyruvate dehydrogenase E1 component: aceE; dihydrolipoyl dehydrogenase: lpdA (KW076_07355); pyruvate dehydrogenase E2 component (dihydrolipoyllysine-residue acetyltransferase): sucB.
4) Enzyme N6-(dihydrolipoyl)lysine <=> Enzyme N6-(lipoyl)lysine. Enzyme N6-(dihydrolipoyl)lysine + NAD+ <=> Enzyme N6-(lipoyl)lysine + NADH + H+ (R07618, EC 1.8.1.4). Catalysed by dihydrolipoyl dehydrogenase: lpdA.

[Lipoic acid biosynthesis, plants and bacteria, octanoyl-ACP => dihydrolipoyl-E2/H (module M00881, complete in this genome)]
1) Octanoyl-[acp] => [Lipoyl-carrier protein E2]-N6-octanoyl-L-lysine. Octanoyl-[acp] + Lipoyl-carrier protein E2 <=> [Lipoyl-carrier protein E2]-N6-octanoyl-L-lysine + Acyl-carrier protein (R12427, EC 2.3.1.181). Catalysed by lipoyl(octanoyl) transferase: lipB (KW076_07335).
2) [Lipoyl-carrier protein E2]-N6-octanoyl-L-lysine => Enzyme N6-(dihydrolipoyl)lysine. [Lipoyl-carrier protein E2]-N6-octanoyl-L-lysine + [Fe-S] cluster scaffold protein carrying a [4Fe-4S]2+ cluster + 2 S-Adenosyl-L-methionine + 2 Reduced [2Fe-2S] ferredoxin + 8 H+ <=> Enzyme N6-(dihydrolipoyl)lysine + [Fe-S] cluster scaffold protein + 2 Hydrogen sulfide + 4 Fe2+ + 2 L-Methionine + 2 5'-Deoxyadenosine + 2 Oxidized [2Fe-2S] ferredoxin (R12423, EC 2.8.1.8). Catalysed by lipoyl synthase: lipA (KW076_07330).
3) From the substrate of step 1: Octanoyl-[acp] => [Glycine cleavage system H]-N6-octanoyl-L-lysine. Octanoyl-[acp] + Glycine cleavage system H <=> [Glycine cleavage system H]-N6-octanoyl-L-lysine + Acyl-carrier protein (R12428, EC 2.3.1.181). Catalysed by lipoyl(octanoyl) transferase: lipB.
4) [Glycine cleavage system H]-N6-octanoyl-L-lysine => Dihydrolipoylprotein. [Glycine cleavage system H]-N6-octanoyl-L-lysine + [Fe-S] cluster scaffold protein carrying a [4Fe-4S]2+ cluster + 2 S-Adenosyl-L-methionine + 2 Reduced [2Fe-2S] ferredoxin + 8 H+ <=> Dihydrolipoylprotein + [Fe-S] cluster scaffold protein + 2 Hydrogen sulfide + 4 Fe2+ + 2 L-Methionine + 2 5'-Deoxyadenosine + 2 Oxidized [2Fe-2S] ferredoxin (R12424, EC 2.8.1.8). Catalysed by lipoyl synthase: lipA.

[Glycine cleavage system (module M00621, complete in this genome)]
1) Glycine + Lipoylprotein <=> [Protein]-S8-aminomethyldihydrolipoyllysine + CO2 (R03425, EC 1.4.4.2). Catalysed by glycine cleavage system P protein (glycine dehydrogenase): gcvP (KW076_00415).
2) [Protein]-S8-aminomethyldihydrolipoyllysine + Tetrahydrofolate <=> Dihydrolipoylprotein + 5,10-Methylenetetrahydrofolate + Ammonia (R04125, EC 2.1.2.10). Catalysed by glycine cleavage system T protein (aminomethyltransferase): gcvT (KW076_00410).
3) Dihydrolipoylprotein <=> Lipoylprotein. Dihydrolipoylprotein + NAD+ <=> Lipoylprotein + NADH + H+ (R03815, EC 1.8.1.4). Catalysed by dihydrolipoyl dehydrogenase: lpdA.
4) From the substrate of step 2: Glycine + Tetrahydrofolate => Ammonia + 5,10-Methylenetetrahydrofolate. Glycine + Tetrahydrofolate + NAD+ <=> 5,10-Methylenetetrahydrofolate + Ammonia + CO2 + NADH + H+ (R01221, EC 1.4.1.27). Catalysed by glycine cleavage system P protein (glycine dehydrogenase): gcvP; dihydrolipoyl dehydrogenase: lpdA; glycine cleavage system T protein (aminomethyltransferase): gcvT; glycine cleavage system H protein: gcvH (KW076_07080).

[Further reactions]
  Links Enzyme N6-(dihydrolipoyl)lysine + 2-Methylpropanoyl-CoA and [Dihydrolipoyllysine-residue (2-methylpropanoyl)transferase] S-(2-methylpropanoyl)dihydrolipoyllysine. 2-Methylpropanoyl-CoA + Enzyme N6-(dihydrolipoyl)lysine <=> CoA + [Dihydrolipoyllysine-residue (2-methylpropanoyl)transferase] S-(2-methylpropanoyl)dihydrolipoyllysine (R02662, EC 2.3.1.168). Catalysed by 2-oxoisovalerate dehydrogenase E2 component (dihydrolipoyl transacylase): KW076_05120, KW076_10855.
  Links Enzyme N6-(dihydrolipoyl)lysine + (S)-2-Methylbutanoyl-CoA and [Dihydrolipoyllysine-residue (2-methylpropanoyl)transferase] S-(2-methylbutanoyl)dihydrolipoyllysine. (S)-2-Methylbutanoyl-CoA + Enzyme N6-(dihydrolipoyl)lysine <=> CoA + [Dihydrolipoyllysine-residue (2-methylpropanoyl)transferase] S-(2-methylbutanoyl)dihydrolipoyllysine (R03174, EC 2.3.1.168). Catalysed by 2-oxoisovalerate dehydrogenase E2 component (dihydrolipoyl transacylase): KW076_05120, KW076_10855.
  Links Enzyme N6-(dihydrolipoyl)lysine + 3-Methylbutanoyl-CoA and [Dihydrolipoyllysine-residue (2-methylpropanoyl)transferase] S-(3-methylbutanoyl)dihydrolipoyllysine. 3-Methylbutanoyl-CoA + Enzyme N6-(dihydrolipoyl)lysine <=> CoA + [Dihydrolipoyllysine-residue (2-methylpropanoyl)transferase] S-(3-methylbutanoyl)dihydrolipoyllysine (R04097, EC 2.3.1.168). Catalysed by 2-oxoisovalerate dehydrogenase E2 component (dihydrolipoyl transacylase): KW076_05120, KW076_10855.
  2-Oxoglutarate + Thiamin diphosphate => 3-Carboxy-1-hydroxypropyl-ThPP. 2-Oxoglutarate + Thiamin diphosphate <=> 3-Carboxy-1-hydroxypropyl-ThPP + CO2 (R00621, EC 1.2.4.2). Catalysed by multifunctional 2-oxoglutarate metabolism enzyme: KW076_10405.
  3-Carboxy-1-hydroxypropyl-ThPP + Enzyme N6-(lipoyl)lysine <=> [Dihydrolipoyllysine-residue succinyltransferase] S-succinyldihydrolipoyllysine + Thiamin diphosphate (R03316, EC 1.2.4.2). Catalysed by multifunctional 2-oxoglutarate metabolism enzyme: KW076_10405.
  Links Thiamin diphosphate + 3-Methyl-2-oxobutanoic acid and 2-Methyl-1-hydroxypropyl-ThPP. 3-Methyl-2-oxobutanoic acid + Thiamin diphosphate <=> 2-Methyl-1-hydroxypropyl-ThPP + CO2 (R07599, EC 1.2.4.4). Catalysed by 2-oxoisovalerate dehydrogenase E1 component subunit alpha: KW076_05110, KW076_10865; 2-oxoisovalerate dehydrogenase E1 component subunit beta: KW076_05115, KW076_10860.
  Links 2-Methyl-1-hydroxypropyl-ThPP + Enzyme N6-(lipoyl)lysine and Thiamin diphosphate + [Dihydrolipoyllysine-residue (2-methylpropanoyl)transferase] S-(2-methylpropanoyl)dihydrolipoyllysine. 2-Methyl-1-hydroxypropyl-ThPP + Enzyme N6-(lipoyl)lysine <=> [Dihydrolipoyllysine-residue (2-methylpropanoyl)transferase] S-(2-methylpropanoyl)dihydrolipoyllysine + Thiamin diphosphate (R07600, EC 1.2.4.4). Catalysed by 2-oxoisovalerate dehydrogenase E1 component subunit alpha: KW076_05110, KW076_10865; 2-oxoisovalerate dehydrogenase E1 component subunit beta: KW076_05115, KW076_10860.
  Links Thiamin diphosphate + 4-Methyl-2-oxopentanoate and 3-Methyl-1-hydroxybutyl-ThPP. 4-Methyl-2-oxopentanoate + Thiamin diphosphate <=> 3-Methyl-1-hydroxybutyl-ThPP + CO2 (R07601, EC 1.2.4.4). Catalysed by 2-oxoisovalerate dehydrogenase E1 component subunit alpha: KW076_05110, KW076_10865; 2-oxoisovalerate dehydrogenase E1 component subunit beta: KW076_05115, KW076_10860.
  Links 3-Methyl-1-hydroxybutyl-ThPP + Enzyme N6-(lipoyl)lysine and Thiamin diphosphate + [Dihydrolipoyllysine-residue (2-methylpropanoyl)transferase] S-(3-methylbutanoyl)dihydrolipoyllysine. 3-Methyl-1-hydroxybutyl-ThPP + Enzyme N6-(lipoyl)lysine <=> [Dihydrolipoyllysine-residue (2-methylpropanoyl)transferase] S-(3-methylbutanoyl)dihydrolipoyllysine + Thiamin diphosphate (R07602, EC 1.2.4.4). Catalysed by 2-oxoisovalerate dehydrogenase E1 component subunit alpha: KW076_05110, KW076_10865; 2-oxoisovalerate dehydrogenase E1 component subunit beta: KW076_05115, KW076_10860.
  Links Thiamin diphosphate + (S)-3-Methyl-2-oxopentanoic acid and 2-Methyl-1-hydroxybutyl-ThPP. (S)-3-Methyl-2-oxopentanoic acid + Thiamin diphosphate <=> 2-Methyl-1-hydroxybutyl-ThPP + CO2 (R07603, EC 1.2.4.4). Catalysed by 2-oxoisovalerate dehydrogenase E1 component subunit alpha: KW076_05110, KW076_10865; 2-oxoisovalerate dehydrogenase E1 component subunit beta: KW076_05115, KW076_10860.
  Links 2-Methyl-1-hydroxybutyl-ThPP + Enzyme N6-(lipoyl)lysine and Thiamin diphosphate + [Dihydrolipoyllysine-residue (2-methylpropanoyl)transferase] S-(2-methylbutanoyl)dihydrolipoyllysine. 2-Methyl-1-hydroxybutyl-ThPP + Enzyme N6-(lipoyl)lysine <=> [Dihydrolipoyllysine-residue (2-methylpropanoyl)transferase] S-(2-methylbutanoyl)dihydrolipoyllysine + Thiamin diphosphate (R07604, EC 1.2.4.4). Catalysed by 2-oxoisovalerate dehydrogenase E1 component subunit alpha: KW076_05110, KW076_10865; 2-oxoisovalerate dehydrogenase E1 component subunit beta: KW076_05115, KW076_10860.
  [Dihydrolipoyllysine-residue succinyltransferase] S-succinyldihydrolipoyllysine => Succinyl-CoA + Enzyme N6-(dihydrolipoyl)lysine. Succinyl-CoA + Enzyme N6-(dihydrolipoyl)lysine <=> CoA + [Dihydrolipoyllysine-residue succinyltransferase] S-succinyldihydrolipoyllysine (R02570, EC 2.3.1.61). Catalysed by multifunctional 2-oxoglutarate metabolism enzyme: KW076_10405.
  (R)-Lipoate => Lipoyl-AMP. ATP + (R)-Lipoate <=> Diphosphate + Lipoyl-AMP (R07770, EC 6.3.1.20). Catalysed by lipoate---protein ligase: KW076_08205.
  Octanoic acid => [Lipoyl-carrier protein E2]-N6-octanoyl-L-lysine. ATP + Octanoic acid + Lipoyl-carrier protein E2 <=> [Lipoyl-carrier protein E2]-N6-octanoyl-L-lysine + AMP + Diphosphate (R12429, EC 6.3.1.20). Catalysed by lipoate---protein ligase: KW076_08205.
  (R)-Lipoate => Lipoylprotein. ATP + (R)-Lipoate + Glycine cleavage system H <=> Lipoylprotein + AMP + Diphosphate (R12433, EC 6.3.1.20). Catalysed by lipoate---protein ligase: KW076_08205.
  Dihydrolipoate => Dihydrolipoyl-AMP. ATP + Dihydrolipoate <=> Dihydrolipoyl-AMP + Diphosphate (R12434). Catalysed by lipoate---protein ligase: KW076_08205.
  (R)-Lipoate => Enzyme N6-(lipoyl)lysine. ATP + (R)-Lipoate + Lipoyl-carrier protein E2 <=> Enzyme N6-(lipoyl)lysine + AMP + Diphosphate (R12449, EC 6.3.1.20). Catalysed by lipoate---protein ligase: KW076_08205.

[Modules complete in this genome]
  Glycine cleavage system (M00621)
  Pyruvate oxidation, pyruvate => acetyl-CoA (M00307)
  Lipoic acid biosynthesis, plants and bacteria, octanoyl-ACP => dihydrolipoyl-E2/H (M00881)
